Biotin biosynthesis in Planosporangium mesophilum

Class: Cofactor biosynthesis. Proteins placed by automatic annotation (unreviewed entries).

Sub-pathway: 7,8-diaminononanoate from 8-amino-7-oxononanoate (SAM route)
Step 1 of 1: adenosylmethionine--8-amino-7-oxononanoate transaminase (EC 2.6.1.62). Genes: bioA (Pme01_05480, A0A8J3T9B9)
  (8S)-8-amino-7-oxononanoate + S-adenosyl-L-methionine = S-adenosyl-4-methylsulfanyl-2-oxobutanoate + (7R,8S)-7,8-diammoniononanoate [RHEA:16861]

Sub-pathway: biotin from 7,8-diaminononanoate
Step 1 of 2: dethiobiotin synthase (EC 6.3.3.3). Genes: bioD (Pme01_17360, A0A8J3TC31)
  (7R,8S)-7,8-diammoniononanoate + CO2 + ATP = (4R,5S)-dethiobiotin + ADP + phosphate + 3 H(+) [RHEA:15805]
Step 2 of 2: biotin synthase (EC 2.8.1.6). Genes: bioB (Pme01_17320, A0A8J3T7T5)
  (4R,5S)-dethiobiotin + (sulfur carrier)-SH + 2 reduced [2Fe-2S]-[ferredoxin] + 2 S-adenosyl-L-methionine = (sulfur carrier)-H + biotin + 2 5'-deoxyadenosine + 2 L-methionine + 2 oxidized [2Fe-2S]-[ferredoxin] [RHEA:22060]
